Transport, Outer Membrane in Conexibacter woesei DSM 14684
Subsystem of EMBL GEMs Conexibacter woesei DSM 14684, a genome-scale metabolic model of Conexibacter woesei DSM 14684. It holds 12 reactions and 2 genes.
The model file names no subsystems; reactions are grouped by the subsystem or pathway that their identifiers have in BiGG, VMH, KEGG or MetaCyc, so a group may be only a fragment of its pathway.

reaction | equation | compartment | EC | gene rule | PMID
2DHGLCNtex: Ketogluconate transport via diffusion  extracellular to periplasm | 2-Dehydro-D-gluconate [extracellular space] <=> 2-Dehydro-D-gluconate [periplasm] | several | - | - | -
3MBtex: 3-methylbutanoic acid transport via diffusion (extracellular to periplasm) | 3-Methylbutanoic acid [extracellular space] <=> 3-Methylbutanoic acid [periplasm] | several | - | WP_012931542.1 | -
4HBALDtex: 4-hydroxybenzaldehyde transport via diffusion (extracellular to periplasm) | 4-Hydroxybenzaldehyde [extracellular space] <=> 4-Hydroxybenzaldehyde [periplasm] | several | - | WP_012931542.1 | -
4HBZtex: 4-Hydroxybenzoate transport (extracellular) | 4-Hydroxybenzoate [extracellular space] <=> 4-Hydroxybenzoate [periplasm] | several | - | WP_012931542.1 | -
ASO4tex: Arsenate transporter (extracellular to periplasm) | Arsenate [extracellular space] <=> Arsenate [periplasm] | several | - | WP_012931542.1 | -
BZALCtex: Benzyl alcohol transport via diffusion (extraorganism to periplasm) | Benzyl alcohol [periplasm] <=> Benzyl alcohol [extracellular space] | several | - | WP_012931542.1 | -
GUAtex: Guanine transport via diffusion (extracellular to periplasm) | Guanine [extracellular space] <=> Guanine [periplasm] | several | - | WP_012931542.1 | -
HPAtex: 4-hydroxyphenylacetate transport via diffusion (extracellular to periplasm) | 4-Hydroxyphenylacetate [extracellular space] <=> 4-Hydroxyphenylacetate [periplasm] | several | - | WP_041733192.1 | -
IBTtex: Isobutyrate transport via diffusion (extracellular to periplasm) | Isobutyrate [extracellular space] <=> Isobutyrate [periplasm] | several | - | WP_012931542.1 | -
OXFOtex: Oxalate:Formate antiporter (extracellular to periplasm) | Oxalate [extracellular space] <=> Oxalate [periplasm] | several | - | WP_012931542.1 | -
P_Xylt1: P Xylt1 | P-methyltoluene [extracellular space] <=> P-methyltoluene [periplasm] | several | - | - | -
TOLtex: Toluene  outer membrane porin transport | Toluene [extracellular space] <=> Toluene [periplasm] | several | - | WP_012931542.1 | -